Organism: Rhodopirellula maiorica SM1. Proteins placed by automatic annotation (unreviewed entries).

Sub-pathway: 2-hydroxy-3-oxobutyl phosphate from D-ribulose 5-phosphate
Step 1 of 1: 3,4-dihydroxy-2-butanone-4-phosphate synthase (EC 4.1.99.12); GTP cyclohydrolase II (EC 3.5.4.25). Genes: ribA (RMSM_04007, M5RUJ5)
  D-ribulose 5-phosphate = (2S)-2-hydroxy-3-oxobutyl phosphate + formate + H(+) [RHEA:18457]
  GTP + 4 H2O = 2,5-diamino-6-hydroxy-4-(5-phosphoribosylamino)-pyrimidine + formate + 2 phosphate + 3 H(+) [RHEA:23704]

Sub-pathway: 5-amino-6-(D-ribitylamino)uracil from GTP
Step 2 of 4: diaminohydroxyphosphoribosylaminopyrimidine deaminase (EC 3.5.4.26); 5-amino-6-(5-phosphoribosylamino)uracil reductase (EC 1.1.1.193). Genes: RMSM_01698 (M5RPZ7)
  2,5-diamino-6-hydroxy-4-(5-phosphoribosylamino)-pyrimidine + H2O + H(+) = 5-amino-6-(5-phospho-D-ribosylamino)uracil + NH4(+) [RHEA:21868]
  5-amino-6-(5-phospho-D-ribitylamino)uracil + NADP(+) = 5-amino-6-(5-phospho-D-ribosylamino)uracil + NADPH + H(+) [RHEA:17845]

Sub-pathway: riboflavin from 2-hydroxy-3-oxobutyl phosphate and 5-amino-6-(D-ribitylamino)uracil
Step 1 of 2: 6,7-dimethyl-8-ribityllumazine synthase (EC 2.5.1.78). Genes: RMSM_04962 (M5RFG8)
  (2S)-2-hydroxy-3-oxobutyl phosphate + 5-amino-6-(D-ribitylamino)uracil = 6,7-dimethyl-8-(1-D-ribityl)lumazine + phosphate + 2 H2O + H(+) [RHEA:26152]

Pathway: riboflavin biosynthesis (cofactor biosynthesis) in Rhodopirellula maiorica SM1.
